EMBL GEMs Marinobacter lutaoensis T5054: Transport, Inner Membrane
Organism: Marinobacter lutaoensis T5054
122 reactions and 72 genes.
The model file names no subsystems; reactions are grouped by the subsystem or pathway that their identifiers have in BiGG, VMH, KEGG or MetaCyc, so a group may be only a fragment of its pathway.

1. 2-Acyl-sn-glycero-3-phosphoethanolamine (n-C12:0) transporter via facilitated diffusion (periplasm) (2AGPE120tipp)
   2-Acyl-sn-glycero-3-phosphoethanolamine (n-C12:0) [periplasm] → 2-Acyl-sn-glycero-3-phosphoethanolamine (n-C12:0) [cytosol]

2. 2-Acyl-sn-glycero-3-phosphoethanolamine (n-C14:0) transporter via facilitated diffusion (periplasm) (2AGPE140tipp)
   2-Acyl-sn-glycero-3-phosphoethanolamine (n-C14:0) [periplasm] → 2-Acyl-sn-glycero-3-phosphoethanolamine (n-C14:0) [cytosol]

3. 2-Acyl-sn-glycero-3-phosphoethanolamine (n-C14:1) transporter via facilitated diffusion (periplasm) (2AGPE141tipp)
   2-Acyl-sn-glycero-3-phosphoethanolamine (n-C14:1) [periplasm] → 2-Acyl-sn-glycero-3-phosphoethanolamine (n-C14:1) [cytosol]

4. 2-Acyl-sn-glycero-3-phosphoethanolamine (n-C16:0) transporter via facilitated diffusion (periplasm) (2AGPE160tipp)
   2-Acyl-sn-glycero-3-phosphoethanolamine (n-C16:0) [periplasm] → 2-Acyl-sn-glycero-3-phosphoethanolamine (n-C16:0) [cytosol]

5. 2-Acyl-sn-glycero-3-phosphoethanolamine (n-C16:1) transporter via facilitated diffusion (periplasm) (2AGPE161tipp)
   2-Acyl-sn-glycero-3-phosphoethanolamine (n-C16:1) [periplasm] → 2-Acyl-sn-glycero-3-phosphoethanolamine (n-C16:1) [cytosol]

6. 2-Acyl-sn-glycero-3-phosphoethanolamine (n-C18:0) transporter via facilitated diffusion (periplasm) (2AGPE180tipp)
   2-Acyl-sn-glycero-3-phosphoethanolamine (n-C18:0) [periplasm] → 2-Acyl-sn-glycero-3-phosphoethanolamine (n-C18:0) [cytosol]

7. 2-Acyl-sn-glycero-3-phosphoethanolamine (n-C18:1) transporter via facilitated diffusion (periplasm) (2AGPE181tipp)
   2-Acyl-sn-glycero-3-phosphoethanolamine (n-C18:1) [periplasm] → 2-Acyl-sn-glycero-3-phosphoethanolamine (n-C18:1) [cytosol]

8. 2-Acyl-sn-glycero-3-phosphoglycerol (n-C12:0) transporter via facilitated diffusion (periplasm) (2AGPG120tipp)
   2-Acyl-sn-glycero-3-phosphoglycerol (n-C12:0) [periplasm] → 2-Acyl-sn-glycero-3-phosphoglycerol (n-C12:0) [cytosol]

9. 2-Acyl-sn-glycero-3-phosphoglycerol (n-C14:0) transporter via facilitated diffusion (periplasm) (2AGPG140tipp)
   2-Acyl-sn-glycero-3-phosphoglycerol (n-C14:0) [periplasm] → 2-Acyl-sn-glycero-3-phosphoglycerol (n-C14:0) [cytosol]

10. 2-Acyl-sn-glycero-3-phosphoglycerol (n-C14:1) transporter via facilitated diffusion (periplasm) (2AGPG141tipp)
   2-Acyl-sn-glycero-3-phosphoglycerol (n-C14:1) [periplasm] → 2-Acyl-sn-glycero-3-phosphoglycerol (n-C14:1) [cytosol]

11. 2-Acyl-sn-glycero-3-phosphoglycerol (n-C16:0) transporter via facilitated diffusion (periplasm) (2AGPG160tipp)
   2-Acyl-sn-glycero-3-phosphoglycerol (n-C16:0) [periplasm] → 2-Acyl-sn-glycero-3-phosphoglycerol (n-C16:0) [cytosol]

12. 2-Acyl-sn-glycero-3-phosphoglycerol (n-C16:1) transporter via facilitated diffusion (periplasm) (2AGPG161tipp)
   2-Acyl-sn-glycero-3-phosphoglycerol (n-C16:1) [periplasm] → 2-Acyl-sn-glycero-3-phosphoglycerol (n-C16:1) [cytosol]

13. 2-Acyl-sn-glycero-3-phosphoglycerol (n-C18:0) transporter via facilitated diffusion (periplasm) (2AGPG180tipp)
   2-Acyl-sn-glycero-3-phosphoglycerol (n-C18:0) [periplasm] → 2-Acyl-sn-glycero-3-phosphoglycerol (n-C18:0) [cytosol]

14. 2-Acyl-sn-glycero-3-phosphoglycerol (n-C18:1) transporter via facilitated diffusion (periplasm) (2AGPG181tipp)
   2-Acyl-sn-glycero-3-phosphoglycerol (n-C18:1) [periplasm] → 2-Acyl-sn-glycero-3-phosphoglycerol (n-C18:1) [cytosol]

15. H+/Isovalerate symport (periplasm) (3MBt2pp)
   H+ [periplasm] + 3-Methylbutanoic acid [periplasm] → H+ [cytosol] + 3-Methylbutanoic acid [cytosol]
   Genes: WP_076725660.1

16. Na+/Isovalerate symport (periplasm) (3MBt4pp)
   Sodium [periplasm] + 3-Methylbutanoic acid [periplasm] → Sodium [cytosol] + 3-Methylbutanoic acid [cytosol]
   Genes: WP_076725660.1

17. 4 hydroxyphenylacetate transport in via proton symport periplasm (4HOXPACt2pp)
   H+ [periplasm] + 4-Hydroxyphenylacetate [periplasm] → H+ [cytosol] + 4-Hydroxyphenylacetate [cytosol]
   Genes: WP_076724893.1

18. Acetoacetate transport via proton symport  (periplasm) (ACACt2pp)
   Acetoacetate [periplasm] + H+ [periplasm] ⇌ Acetoacetate [cytosol] + H+ [cytosol]
   Genes: WP_076725772.1

19. Acetate reversible transport via proton symport (periplasm) (ACt2rpp)
   Acetate [periplasm] + H+ [periplasm] ⇌ Acetate [cytosol] + H+ [cytosol]
   Genes: WP_076725660.1

20. Na+/Acetate symport (periplasm) (ACt4pp)
   Acetate [periplasm] + Sodium [periplasm] ⇌ Acetate [cytosol] + Sodium [cytosol]
   Genes: WP_076725660.1

21. Adenine transport via proton symport (reversible) (periplasm) (ADEt2rpp)
   Adenine [periplasm] + H+ [periplasm] ⇌ Adenine [cytosol] + H+ [cytosol]
   Genes: WP_076722399.1

22. L-aspartate transport via ABC system (periplasm) (ASPabcpp), EC 3.6.3.21
   ATP [cytosol] + H2O [cytosol] + L-Aspartate [periplasm] → ADP [cytosol] + L-Aspartate [cytosol] + H+ [cytosol] + Phosphate [cytosol]
   Genes: WP_076722759.1 and WP_076722760.1 and WP_076722979.1 and WP_084206741.1

23. Butanol transport via proton symport (periplasm) (BTOHt2rpp)
   H+ [periplasm] + Butanol [periplasm] ⇌ H+ [cytosol] + Butanol [cytosol]

24. Butyrate transport via proton symport, reversible (periplasm) (BUTt2rpp)
   Butyrate (n-C4:0) [periplasm] + H+ [periplasm] ⇌ Butyrate (n-C4:0) [cytosol] + H+ [cytosol]
   Genes: WP_076725660.1 or WP_076725772.1

25. Butyrate transport via sodium symport (periplasm) (BUTt4pp)
   Butyrate (n-C4:0) [periplasm] + Sodium [periplasm] → Butyrate (n-C4:0) [cytosol] + Sodium [cytosol]
   Genes: WP_076725660.1

26. Benzoate transport in via proton symport (periplasm) (BZt1pp)
   H+ [periplasm] + Benzoate [periplasm] → H+ [cytosol] + Benzoate [cytosol]
   Genes: WP_076724304.1

27. Calcium transport via ABC system (periplasm) (CA2abcpp), EC 3.6.3.8
   ATP [cytosol] + H2O [cytosol] + Calcium [periplasm] → ADP [cytosol] + Calcium [cytosol] + H+ [cytosol] + Phosphate [cytosol]
   Genes: WP_076725782.1

28. Choline transport via ABC system (periplasm) (CHLabcpp)
   ATP [cytosol] + H2O [cytosol] + Choline [periplasm] → ADP [cytosol] + Choline [cytosol] + H+ [cytosol] + Phosphate [cytosol]
   Genes: WP_076724522.1 and WP_076724523.1 and WP_076724524.1 and WP_076724525.1

29. CO2 transporter via diffusion (periplasm) (CO2tpp)
   CO2 [periplasm] ⇌ CO2 [cytosol]
   Genes: none (spontaneous)

30. Cytosine transport in via proton symport (periplasm) (CSNt2pp)
   Cytosine [periplasm] + H+ [periplasm] → Cytosine [cytosol] + H+ [cytosol]
   Genes: WP_076724306.1

31. D-alanine transport in via proton symport (periplasm) (DALAt2pp)
   D-Alanine [periplasm] + H+ [periplasm] → D-Alanine [cytosol] + H+ [cytosol]

32. Ethanol reversible transport via diffusion (periplasm) (ETOHtrpp)
   Ethanol [periplasm] ⇌ Ethanol [cytosol]
   Genes: none (spontaneous)

33. Fatty-acid--CoA ligase (isobutanoate transport via vectoral Co-A coupling) (FACOAL40It2pp)
   ATP [cytosol] + CoA [cytosol] + H+ [periplasm] + Isobutyrate [periplasm] → AMP [cytosol] + H+ [cytosol] + Diphosphate [cytosol] + Isobutyryl-CoA [cytosol]

34. Enterochelin transport2 via ABC system periplasm (FEENTER2tpp)
   ATP [cytosol] + Enterochelin [cytosol] + H2O [cytosol] → ADP [cytosol] + H+ [cytosol] + Phosphate [cytosol] + Enterochelin [periplasm]
   Genes: WP_076725360.1

35. Formamide transport (FOAMtrpp)
   Formamide [cytosol] ⇌ Formamide [periplasm]

36. Formate transport via diffusion (cytoplasm to periplasm) (FORtppi)
   Formate [cytosol] → Formate [periplasm]

37. Sn-glycerol-3-phosphoethanolamine transport via ABC system (periplasm) (G3PEabcpp)
   ATP [cytosol] + H2O [cytosol] + Sn-Glycero-3-phosphoethanolamine [periplasm] → ADP [cytosol] + Sn-Glycero-3-phosphoethanolamine [cytosol] + H+ [cytosol] + Phosphate [cytosol]

38. Sn-glycerol-3-phosphoglycerol transport via ABC system (periplasm) (G3PGabcpp)
   ATP [cytosol] + H2O [cytosol] + Glycerophosphoglycerol [periplasm] → ADP [cytosol] + Glycerophosphoglycerol [cytosol] + H+ [cytosol] + Phosphate [cytosol]

39. D-glucose transport via ABC system (periplasm) (GLCabcpp), EC 3.6.3.17
   ATP [cytosol] + H2O [cytosol] + D-Glucose [periplasm] → ADP [cytosol] + D-Glucose [cytosol] + H+ [cytosol] + Phosphate [cytosol]
   Genes: WP_076724513.1 and WP_076724514.1 and WP_076724515.1 and WP_076724516.1

40. D-gluconate transport via proton symport, reversible (periplasm) (GLCNt2rpp)
   D-Gluconate [periplasm] + H+ [periplasm] ⇌ D-Gluconate [cytosol] + H+ [cytosol]

41. L-glutamine transport via ABC system (periplasm) (GLNabcpp), EC 3.6.3.21
   ATP [cytosol] + H2O [cytosol] + L-Glutamine [periplasm] → ADP [cytosol] + L-Glutamine [cytosol] + H+ [cytosol] + Phosphate [cytosol]
   Genes: WP_076724583.1 and WP_076724584.1 and WP_076724585.1

42. L-glutamate transport via ABC system (periplasm) (GLUabcpp), EC 3.6.3.21
   ATP [cytosol] + H2O [cytosol] + L-Glutamate [periplasm] → ADP [cytosol] + L-Glutamate [cytosol] + H+ [cytosol] + Phosphate [cytosol]
   Genes: WP_076722759.1 and WP_076722760.1 and WP_076722979.1 and WP_084206741.1

43. Glycolate transport via proton symport, reversible (periplasm) (GLYCLTt2rpp)
   Glycolate [periplasm] + H+ [periplasm] ⇌ Glycolate [cytosol] + H+ [cytosol]
   Genes: WP_076725234.1

44. Glycerol transport via channel (periplasm) (GLYCtpp)
   Glycerol [cytosol] ⇌ Glycerol [periplasm]
   Genes: none (spontaneous)

45. Glutathione export via ABC system (cytoplasm to periplasm) (GTHRDabc2pp)
   ATP [cytosol] + Reduced glutathione [cytosol] + H2O [cytosol] → ADP [cytosol] + H+ [cytosol] + Phosphate [cytosol] + Reduced glutathione [periplasm]
   Genes: WP_076724024.1 and WP_076724025.1

46. Guanine transport via diffusion (periplasm) (GUAtpp)
   Guanine [periplasm] ⇌ Guanine [cytosol]

47. H2O transport via diffusion (periplasm) (H2Otpp)
   H2O [periplasm] ⇌ H2O [cytosol]
   Genes: none (spontaneous)

48. Hydrogen transport diffusion (periplasm) (H2tpp)
   H2 [periplasm] ⇌ H2 [cytosol]
   Genes: none (spontaneous)

49. Hexanoate transport via proton symport, reversible (periplasm) (HEXt2rpp)
   H+ [periplasm] + Hexanoate (n-C6:0) [periplasm] ⇌ H+ [cytosol] + Hexanoate (n-C6:0) [cytosol]
   Genes: WP_076725772.1

50. L-histidine transport via ABC system (periplasm) (HISabcpp), EC 3.6.3.21
   ATP [cytosol] + H2O [cytosol] + L-Histidine [periplasm] → ADP [cytosol] + H+ [cytosol] + L-Histidine [cytosol] + Phosphate [cytosol]
   Genes: WP_076722759.1 and WP_076722760.1 and WP_076722979.1 and WP_084206741.1

51. L-isoleucine transport via ABC system (periplasm) (ILEabcpp)
   ATP [cytosol] + H2O [cytosol] + L-Isoleucine [periplasm] → ADP [cytosol] + H+ [cytosol] + L-Isoleucine [cytosol] + Phosphate [cytosol]
   Genes: (WP_076722759.1 and WP_076722760.1 and WP_076722979.1 and WP_084206741.1) or (WP_076724696.1 and WP_076724697.1 and WP_076724698.1 and WP_076724699.1 and WP_076724700.1) or (WP_076725164.1 and WP_076725165.1 and WP_076725166.1 and WP_076725167.1 and WP_076725168.1)

52. Isethionate transport via ABC system (periplasm) (ISETACabcpp)
   ATP [cytosol] + H2O [cytosol] + Isethionic acid [periplasm] → ADP [cytosol] + H+ [cytosol] + Isethionic acid [cytosol] + Phosphate [cytosol]
   Genes: (WP_076724244.1 and WP_076724245.1 and WP_076725045.1) or (WP_076724244.1 and WP_076724402.1 and WP_076725045.1) or (WP_076724245.1 and WP_076724403.1 and WP_076724809.1)

53. KDO(2)-lipid IV A transport via ABC system (periplasm) (K2L4Aabcpp)
   ATP [cytosol] + H2O [cytosol] + KDO(2)-lipid IV(A) [cytosol] → ADP [cytosol] + H+ [cytosol] + Phosphate [cytosol] + KDO(2)-lipid IV(A) [periplasm]
   Genes: WP_076725360.1 or WP_084206747.1

54. L-leucine transport via ABC system (periplasm) (LEUabcpp)
   ATP [cytosol] + H2O [cytosol] + L-Leucine [periplasm] → ADP [cytosol] + H+ [cytosol] + L-Leucine [cytosol] + Phosphate [cytosol]
   Genes: (WP_076722759.1 and WP_076722760.1 and WP_076722979.1 and WP_084206741.1) or (WP_076724697.1 and WP_076724698.1 and WP_076724699.1 and WP_076724700.1) or (WP_076724696.1 and WP_076724697.1 and WP_076724698.1 and WP_076724699.1 and WP_076724700.1) or (WP_076725164.1 and WP_076725165.1 and WP_076725166.1 and WP_076725167.1 and WP_076725168.1)

55. L-lysine transport out via proton antiport (cytoplasm to periplasm) (LYSt3pp)
   L-Lysine [cytosol] + H+ [periplasm] → H+ [cytosol] + L-Lysine [periplasm]
   Genes: WP_076725375.1 or WP_084206817.1

56. Methanol reversible transport via diffusion (periplasm) (MEOHtrpp)
   Methanol [periplasm] ⇌ Methanol [cytosol]
   Genes: none (spontaneous)

57. L-methionine transport via ABC system (periplasm) (METabcpp)
   ATP [cytosol] + H2O [cytosol] + L-Methionine [periplasm] → ADP [cytosol] + H+ [cytosol] + L-Methionine [cytosol] + Phosphate [cytosol]
   Genes: (WP_076723354.1 and WP_076723355.1) or (WP_076723353.1 and WP_076723354.1 and WP_076723355.1) or (WP_076722759.1 and WP_076722760.1 and WP_076722979.1 and WP_084206741.1)

58. Methanesulfonate transport via ABC system (periplasm) (MSO3abcpp)
   ATP [cytosol] + H2O [cytosol] + Methanesulfonate [periplasm] → ADP [cytosol] + H+ [cytosol] + Methanesulfonate [cytosol] + Phosphate [cytosol]
   Genes: WP_076724245.1 and WP_076724403.1 and WP_076724809.1

59. Ammonium transport out via K+ antiport (periplasm) (NH4t4pp)
   Potassium [cytosol] + Ammonium [periplasm] → Ammonium [cytosol] + Potassium [periplasm]
   Genes: WP_076723126.1

60. Nitrate transport in via proton symport (periplasm) (NO3t2pp)
   H+ [periplasm] + Nitrate [periplasm] → H+ [cytosol] + Nitrate [cytosol]

61. Phosphatidate transport via ABC system (n-C12:0, periplasm) (PA120abcpp)
   ATP [cytosol] + H2O [cytosol] + 1,2-didodecanoyl-sn-glycerol 3-phosphate [cytosol] → ADP [cytosol] + H+ [cytosol] + Phosphate [cytosol] + 1,2-didodecanoyl-sn-glycerol 3-phosphate [periplasm]
   Genes: WP_076725360.1 or WP_084206747.1

62. Phosphatidate transport via ABC system (n-C14:0, periplasm) (PA140abcpp)
   ATP [cytosol] + H2O [cytosol] + 1,2-ditetradecanoyl-sn-glycerol 3-phosphate [cytosol] → ADP [cytosol] + H+ [cytosol] + Phosphate [cytosol] + 1,2-ditetradecanoyl-sn-glycerol 3-phosphate [periplasm]
   Genes: WP_076725360.1 or WP_084206747.1

63. Phosphatidate transport via ABC system (n-C14:1, periplasm) (PA141abcpp)
   ATP [cytosol] + H2O [cytosol] + 1,2-ditetradec-7-enoyl-sn-glycerol 3-phosphate [cytosol] → ADP [cytosol] + H+ [cytosol] + Phosphate [cytosol] + 1,2-ditetradec-7-enoyl-sn-glycerol 3-phosphate [periplasm]
   Genes: WP_076725360.1 or WP_084206747.1

64. Phosphatidate transport via ABC system (n-C16:0, periplasm) (PA160abcpp)
   ATP [cytosol] + H2O [cytosol] + 1,2-dihexadecanoyl-sn-glycerol 3-phosphate [cytosol] → ADP [cytosol] + H+ [cytosol] + Phosphate [cytosol] + 1,2-dihexadecanoyl-sn-glycerol 3-phosphate [periplasm]
   Genes: WP_076725360.1 or WP_084206747.1

65. Phosphatidate transport via ABC system (n-C16:1, periplasm) (PA161abcpp)
   ATP [cytosol] + H2O [cytosol] + 1,2-dihexadec-9-enoyl-sn-glycerol 3-phosphate [cytosol] → ADP [cytosol] + H+ [cytosol] + Phosphate [cytosol] + 1,2-dihexadec-9-enoyl-sn-glycerol 3-phosphate [periplasm]
   Genes: WP_076725360.1 or WP_084206747.1

66. Phosphatidate transport via ABC system (n-C18:0, periplasm) (PA180abcpp)
   ATP [cytosol] + H2O [cytosol] + 1,2-dioctadecanoyl-sn-glycerol 3-phosphate [cytosol] → ADP [cytosol] + H+ [cytosol] + Phosphate [cytosol] + 1,2-dioctadecanoyl-sn-glycerol 3-phosphate [periplasm]
   Genes: WP_076725360.1 or WP_084206747.1

67. Phosphatidate transport via ABC system (n-C18:1, periplasm) (PA181abcpp)
   ATP [cytosol] + H2O [cytosol] + 1,2-dioctadec-11-enoyl-sn-glycerol 3-phosphate [cytosol] → ADP [cytosol] + H+ [cytosol] + Phosphate [cytosol] + 1,2-dioctadec-11-enoyl-sn-glycerol 3-phosphate [periplasm]
   Genes: WP_076725360.1 or WP_084206747.1

68. Phosphatidylethanolamine transport via ABC system (n-C12:0, periplasm) (PE120abcpp)
   ATP [cytosol] + H2O [cytosol] + Phosphatidylethanolamine (didodecanoyl, n-C12:0) [cytosol] → ADP [cytosol] + H+ [cytosol] + Phosphate [cytosol] + Phosphatidylethanolamine (didodecanoyl, n-C12:0) [periplasm]
   Genes: WP_076725360.1 or WP_084206747.1

69. Phosphatidylethanolamine transport via ABC system (n-C14:0, periplasm) (PE140abcpp)
   ATP [cytosol] + H2O [cytosol] + Phosphatidylethanolamine (ditetradecanoyl, n-C14:0) [cytosol] → ADP [cytosol] + H+ [cytosol] + Phosphate [cytosol] + Phosphatidylethanolamine (ditetradecanoyl, n-C14:0) [periplasm]
   Genes: WP_076725360.1 or WP_084206747.1

70. Phosphatidylethanolamine transport via ABC system (n-C14:1, periplasm) (PE141abcpp)
   ATP [cytosol] + H2O [cytosol] + Phosphatidylethanolamine (ditetradec-7-enoyl, n-C14:1) [cytosol] → ADP [cytosol] + H+ [cytosol] + Phosphate [cytosol] + Phosphatidylethanolamine (ditetradec-7-enoyl, n-C14:1) [periplasm]
   Genes: WP_076725360.1 or WP_084206747.1

71. Phosphatidylethanolamine transport via ABC system (n-C16:0, periplasm) (PE160abcpp)
   ATP [cytosol] + H2O [cytosol] + Phosphatidylethanolamine (dihexadecanoyl, n-C16:0) [cytosol] → ADP [cytosol] + H+ [cytosol] + Phosphate [cytosol] + Phosphatidylethanolamine (dihexadecanoyl, n-C16:0) [periplasm]
   Genes: WP_076725360.1 or WP_084206747.1

72. Phosphatidylethanolamine transport via ABC system (n-C16:1, periplasm) (PE161abcpp)
   ATP [cytosol] + H2O [cytosol] + Phosphatidylethanolamine (dihexadec-9enoyl, n-C16:1) [cytosol] → ADP [cytosol] + H+ [cytosol] + Phosphate [cytosol] + Phosphatidylethanolamine (dihexadec-9enoyl, n-C16:1) [periplasm]
   Genes: WP_076725360.1 or WP_084206747.1

73. Phosphatidylethanolamine transport via ABC system (n-C18:0, periplasm) (PE180abcpp)
   ATP [cytosol] + H2O [cytosol] + Phosphatidylethanolamine (dioctadecanoyl, n-C18:0) [cytosol] → ADP [cytosol] + H+ [cytosol] + Phosphate [cytosol] + Phosphatidylethanolamine (dioctadecanoyl, n-C18:0) [periplasm]
   Genes: WP_076725360.1 or WP_084206747.1

74. Phosphatidylethanolamine transport via ABC system (n-C18:1, periplasm) (PE181abcpp)
   ATP [cytosol] + H2O [cytosol] + Phosphatidylethanolamine (dioctadec-11-enoyl, n-C18:1) [cytosol] → ADP [cytosol] + H+ [cytosol] + Phosphate [cytosol] + Phosphatidylethanolamine (dioctadec-11-enoyl, n-C18:1) [periplasm]
   Genes: WP_076725360.1 or WP_084206747.1

75. Phosphatidylglycerol transport via ABC system (n-C12:0, periplasm) (PG120abcpp)
   ATP [cytosol] + H2O [cytosol] + Phosphatidylglycerol (didodecanoyl, n-C12:0) [cytosol] → ADP [cytosol] + H+ [cytosol] + Phosphate [cytosol] + Phosphatidylglycerol (didodecanoyl, n-C12:0) [periplasm]
   Genes: WP_076725360.1 or WP_084206747.1

76. Phosphatidylglycerol transport via ABC system (n-C14:0, periplasm) (PG140abcpp)
   ATP [cytosol] + H2O [cytosol] + Phosphatidylglycerol (ditetradecanoyl, n-C14:0) [cytosol] → ADP [cytosol] + H+ [cytosol] + Phosphate [cytosol] + Phosphatidylglycerol (ditetradecanoyl, n-C14:0) [periplasm]
   Genes: WP_076725360.1 or WP_084206747.1

77. Phosphatidylglycerol transport via ABC system (n-C14:1, periplasm) (PG141abcpp)
   ATP [cytosol] + H2O [cytosol] + Phosphatidylglycerol (ditetradec-7-enoyl, n-C14:1) [cytosol] → ADP [cytosol] + H+ [cytosol] + Phosphate [cytosol] + Phosphatidylglycerol (ditetradec-7-enoyl, n-C14:1) [periplasm]
   Genes: WP_076725360.1 or WP_084206747.1

78. Phosphatidylglycerol transport via ABC system (n-C16:0, periplasm) (PG160abcpp)
   ATP [cytosol] + H2O [cytosol] + Phosphatidylglycerol (dihexadecanoyl, n-C16:0) [cytosol] → ADP [cytosol] + H+ [cytosol] + Phosphate [cytosol] + Phosphatidylglycerol (dihexadecanoyl, n-C16:0) [periplasm]
   Genes: WP_076725360.1 or WP_084206747.1

79. Phosphatidylglycerol transport via ABC system (n-C16:1, periplasm) (PG161abcpp)
   ATP [cytosol] + H2O [cytosol] + Phosphatidylglycerol (dihexadec-9-enoyl, n-C16:1) [cytosol] → ADP [cytosol] + H+ [cytosol] + Phosphate [cytosol] + Phosphatidylglycerol (dihexadec-9-enoyl, n-C16:1) [periplasm]
   Genes: WP_076725360.1 or WP_084206747.1

80. Phosphatidylglycerol transport via ABC system (n-C18:0, periplasm) (PG180abcpp)
   ATP [cytosol] + H2O [cytosol] + Phosphatidylglycerol (dioctadecanoyl, n-C18:0) [cytosol] → ADP [cytosol] + H+ [cytosol] + Phosphate [cytosol] + Phosphatidylglycerol (dioctadecanoyl, n-C18:0) [periplasm]
   Genes: WP_076725360.1 or WP_084206747.1

81. Phosphatidylglycerol transport via ABC system (n-C18:1, periplasm) (PG181abcpp)
   ATP [cytosol] + H2O [cytosol] + Phosphatidylglycerol (dioctadec-11-enoyl, n-C18:1) [cytosol] → ADP [cytosol] + H+ [cytosol] + Phosphate [cytosol] + Phosphatidylglycerol (dioctadec-11-enoyl, n-C18:1) [periplasm]
   Genes: WP_076725360.1 or WP_084206747.1

82. Phosphatidylglycerophosphate transport via ABC system (n-C12:0, periplasm) (PGP120abcpp)
   ATP [cytosol] + H2O [cytosol] + Phosphatidylglycerophosphate (didodecanoyl, n-C12:0) [cytosol] → ADP [cytosol] + H+ [cytosol] + Phosphate [cytosol] + Phosphatidylglycerophosphate (didodecanoyl, n-C12:0) [periplasm]
   Genes: WP_076725360.1 or WP_084206747.1

83. Phosphatidylglycerophosphate transport via ABC system (n-C14:0, periplasm) (PGP140abcpp)
   ATP [cytosol] + H2O [cytosol] + Phosphatidylglycerophosphate (ditetradecanoyl, n-C14:0) [cytosol] → ADP [cytosol] + H+ [cytosol] + Phosphate [cytosol] + Phosphatidylglycerophosphate (ditetradecanoyl, n-C14:0) [periplasm]
   Genes: WP_076725360.1 or WP_084206747.1

84. Phosphatidylglycerophosphate transport via ABC system (n-C14:1, periplasm) (PGP141abcpp)
   ATP [cytosol] + H2O [cytosol] + Phosphatidylglycerophosphate (ditetradec-7-enoyl, n-C14:1) [cytosol] → ADP [cytosol] + H+ [cytosol] + Phosphate [cytosol] + Phosphatidylglycerophosphate (ditetradec-7-enoyl, n-C14:1) [periplasm]
   Genes: WP_076725360.1 or WP_084206747.1

85. Phosphatidylglycerophosphate transport via ABC system (n-C16:0, periplasm) (PGP160abcpp)
   ATP [cytosol] + H2O [cytosol] + Phosphatidylglycerophosphate (dihexadecanoyl, n-C16:0) [cytosol] → ADP [cytosol] + H+ [cytosol] + Phosphate [cytosol] + Phosphatidylglycerophosphate (dihexadecanoyl, n-C16:0) [periplasm]
   Genes: WP_076725360.1 or WP_084206747.1

86. Phosphatidylglycerophosphate transport via ABC system (n-C16:1, periplasm) (PGP161abcpp)
   ATP [cytosol] + H2O [cytosol] + Phosphatidylglycerophosphate (dihexadec-9-enoyl, n-C16:1) [cytosol] → ADP [cytosol] + H+ [cytosol] + Phosphate [cytosol] + Phosphatidylglycerophosphate (dihexadec-9-enoyl, n-C16:1) [periplasm]
   Genes: WP_076725360.1 or WP_084206747.1

87. Phosphatidylglycerophosphate transport via ABC system (n-C18:0, periplasm) (PGP180abcpp)
   ATP [cytosol] + H2O [cytosol] + Phosphatidylglycerophosphate (dioctadecanoyl, n-C18:0) [cytosol] → ADP [cytosol] + H+ [cytosol] + Phosphate [cytosol] + Phosphatidylglycerophosphate (dioctadecanoyl, n-C18:0) [periplasm]
   Genes: WP_076725360.1 or WP_084206747.1

88. Phosphatidylglycerophosphate transport via ABC system (n-C18:1, periplasm) (PGP181abcpp)
   ATP [cytosol] + H2O [cytosol] + Phosphatidylglycerophosphate (dioctadec-11-enoyl, n-C18:1) [cytosol] → ADP [cytosol] + H+ [cytosol] + Phosphate [cytosol] + Phosphatidylglycerophosphate (dioctadec-11-enoyl, n-C18:1) [periplasm]
   Genes: WP_076725360.1 or WP_084206747.1

89. H+/Propionate symporter (periplasm) (PPAt2pp)
   H+ [periplasm] + Propionate (n-C3:0) [periplasm] → H+ [cytosol] + Propionate (n-C3:0) [cytosol]
   Genes: WP_076725660.1

90. Na+/Propionate symporter (periplasm) (PPAt4pp)
   Sodium [periplasm] + Propionate (n-C3:0) [periplasm] → Sodium [cytosol] + Propionate (n-C3:0) [cytosol]
   Genes: WP_076722748.1 or WP_076725660.1

91. 3-phenylpropionate transport via proton symport, reversible (periplasm) (PPPNt2rpp)
   H+ [periplasm] + Phenylpropanoate [periplasm] ⇌ H+ [cytosol] + Phenylpropanoate [cytosol]
   Genes: WP_076724100.1

92. L-proline transport via ABC system (periplasm) (PROabcpp)
   ATP [cytosol] + H2O [cytosol] + L-Proline [periplasm] → ADP [cytosol] + H+ [cytosol] + Phosphate [cytosol] + L-Proline [cytosol]
   Genes: WP_076722759.1 and WP_076722760.1 and WP_076722979.1 and WP_084206741.1

93. L-proline reversible transport via proton symport (periplasm) (PROt2rpp)
   H+ [periplasm] + L-Proline [periplasm] ⇌ H+ [cytosol] + L-Proline [cytosol]

94. L-Prolinylglycine (Pro-Gly) transport via ABC system (periplasm) (PROGLYabcpp)
   ATP [cytosol] + H2O [cytosol] + L-Prolinylglycine [periplasm] → ADP [cytosol] + H+ [cytosol] + Phosphate [cytosol] + L-Prolinylglycine [cytosol]

95. Na+/Proline-L symporter (periplasm) (PROt4pp)
   Sodium [periplasm] + L-Proline [periplasm] → Sodium [cytosol] + L-Proline [cytosol]
   Genes: WP_076722748.1

96. Putrescine transport via ABC system (periplasm) (PTRCabcpp), EC 3.6.3.31
   ATP [cytosol] + H2O [cytosol] + Putrescine [periplasm] → ADP [cytosol] + H+ [cytosol] + Phosphate [cytosol] + Putrescine [cytosol]
   Genes: WP_076724814.1 or (WP_076723106.1 and WP_076723107.1 and WP_076723109.1 and WP_076724814.1) or (WP_076723110.1 and WP_076723111.1 and WP_076723112.1 and WP_076723113.1)

97. Pyruvate reversible transport via proton symport (periplasm) (PYRt2rpp)
   H+ [periplasm] + Pyruvate [periplasm] ⇌ H+ [cytosol] + Pyruvate [cytosol]
   Genes: WP_076725660.1

98. Pyruvate transport via sodium symport (PYRt4pp)
   Sodium [periplasm] + Pyruvate [periplasm] → Sodium [cytosol] + Pyruvate [cytosol]
   Genes: WP_076725660.1

99. D-ribose transport via ABC system (periplasm) (RIBabcpp), EC 3.6.3.17
   ATP [cytosol] + H2O [cytosol] + D-Ribose [periplasm] → ADP [cytosol] + H+ [cytosol] + Phosphate [cytosol] + D-Ribose [cytosol]
   Genes: WP_076724388.1

100. Salmochelin S4 transport via ABC system periplasm (SALCHS4abcpp)
   ATP [cytosol] + H2O [cytosol] + Salmochelin-S4 [cytosol] → ADP [cytosol] + H+ [cytosol] + Phosphate [cytosol] + Salmochelin-S4 [periplasm]
   Genes: WP_076725360.1

101. Spermidine transport via ABC system (periplasm) (SPMDabcpp), EC 3.6.3.31
   ATP [cytosol] + H2O [cytosol] + Spermidine [periplasm] → ADP [cytosol] + H+ [cytosol] + Phosphate [cytosol] + Spermidine [cytosol]
   Genes: WP_076723110.1 and WP_076723111.1 and WP_076723112.1 and WP_076723113.1

102. L-tyrosine reversible transport via proton symport (periplasm) (TYRt2rpp)
   H+ [periplasm] + L-Tyrosine [periplasm] ⇌ H+ [cytosol] + L-Tyrosine [cytosol]
   Genes: WP_076725026.1

103. Urea transport via facilitate diffusion (periplasm) (UREAtpp)
   Urea [periplasm] ⇌ Urea [cytosol]

104. L-valine transport via ABC system (periplasm) (VALabcpp)
   ATP [cytosol] + H2O [cytosol] + L-Valine [periplasm] → ADP [cytosol] + H+ [cytosol] + Phosphate [cytosol] + L-Valine [cytosol]
   Genes: (WP_076722759.1 and WP_076722760.1 and WP_076722979.1 and WP_084206741.1) or (WP_076724696.1 and WP_076724697.1 and WP_076724698.1 and WP_076724699.1 and WP_076724700.1) or (WP_076725164.1 and WP_076725165.1 and WP_076725166.1 and WP_076725167.1 and WP_076725168.1)

105. L-arabinose transport via proton symport (periplasm) (ARBt2rpp)
   L-Arabinose [periplasm] + H+ [periplasm] ⇌ L-Arabinose [cytosol] + H+ [cytosol]

106. L-arabinose transport via proton antiport (periplasm) (ARBt3ipp)
   L-Arabinose [cytosol] + H+ [periplasm] → H+ [cytosol] + L-Arabinose [periplasm]
   Genes: WP_076723972.1

107. L-arginine transport via ABC system (periplasm) (ARGabcpp), EC 3.6.3.21
   ATP [cytosol] + H2O [cytosol] + L-Arginine [periplasm] → ADP [cytosol] + L-Arginine [cytosol] + H+ [cytosol] + Phosphate [cytosol]
   Genes: WP_076722759.1 and WP_076722760.1 and WP_076722979.1 and WP_084206741.1

108. Arginine/agmatine antiport (periplasm) (ARGAGMt7pp)
   Agmatine [cytosol] + L-Arginine [periplasm] ⇌ L-Arginine [cytosol] + Agmatine [periplasm]
   Genes: WP_076724290.1

109. L-arginine transport out via proton antiport (cytoplasm to periplasm) (ARGt3pp)
   L-Arginine [cytosol] + H+ [periplasm] → H+ [cytosol] + L-Arginine [periplasm]
   Genes: WP_076725375.1

110. L-cysteine export via ABC system (cytoplasm to periplasm) (CYSabc2pp), EC 3.6.3.21
   ATP [cytosol] + L-Cysteine [cytosol] + H2O [cytosol] → ADP [cytosol] + H+ [cytosol] + Phosphate [cytosol] + L-Cysteine [periplasm]
   Genes: WP_076724024.1 and WP_076724025.1

111. L-cysteine uptake via ABC system (periplasm) (CYSabcpp), EC 3.6.3.21
   ATP [cytosol] + H2O [cytosol] + L-Cysteine [periplasm] → ADP [cytosol] + L-Cysteine [cytosol] + H+ [cytosol] + Phosphate [cytosol]

112. L-cysteine export via facilitated transport (CYStpp)
   L-Cysteine [cytosol] → L-Cysteine [periplasm]
   Genes: WP_076724495.1 or WP_084206894.1

113. D-arabinose transport via proton symport (periplasm) (DARBt2rpp)
   H+ [periplasm] + D Arabinose [periplasm] → H+ [cytosol] + D Arabinose [cytosol]
   Genes: WP_076725601.1

114. D-arabinose transport via proton antiport (periplasm) (DARBt3ipp)
   H+ [periplasm] + D Arabinose [cytosol] → H+ [cytosol] + D Arabinose [periplasm]
   Genes: WP_076723972.1 or WP_076724686.1

115. Indole transport via proton symport, irreversible (periplasm) (INDOLEt2pp)
   H+ [cytosol] + Indole [cytosol] → H+ [periplasm] + Indole [periplasm]
   Genes: WP_076723628.1 or WP_076724906.1 or (WP_076724906.1 and WP_076724907.1) or (WP_076723216.1 and WP_076724906.1 and WP_076724907.1)

116. Indole transport via proton symport, reversible (periplasm) (INDOLEt2rpp)
   H+ [periplasm] + Indole [periplasm] ⇌ H+ [cytosol] + Indole [cytosol]

117. Lactose transport via proton aniport (periplasm) (LCTSt3ipp)
   Lactose [cytosol] + H+ [periplasm] → H+ [cytosol] + Lactose [periplasm]
   Genes: WP_076723972.1

118. Lactose transport via proton symport (periplasm) (LCTStpp)
   H+ [periplasm] + Lactose [periplasm] ⇌ H+ [cytosol] + Lactose [cytosol]

119. Melibiose transport in via symport (periplasm) (MELIBt2pp)
   H+ [periplasm] + Melibiose [periplasm] → H+ [cytosol] + Melibiose [cytosol]

120. Melibiose transport in via antiport (periplasm) (MELIBt3ipp)
   Melibiose [cytosol] + H+ [periplasm] → H+ [cytosol] + Melibiose [periplasm]
   Genes: WP_076723972.1

121. L-threonine transport via ABC system (periplasm) (THRabcpp)
   ATP [cytosol] + H2O [cytosol] + L-Threonine [periplasm] → ADP [cytosol] + H+ [cytosol] + Phosphate [cytosol] + L-Threonine [cytosol]
   Genes: WP_076724696.1 and WP_076724697.1 and WP_076724698.1 and WP_076724699.1 and WP_076724700.1

122. L-threonine efflux transport via proton antiport (periplasm) (THRt2pp)
   L-Threonine [cytosol] + H+ [periplasm] → H+ [cytosol] + L-Threonine [periplasm]
   Genes: WP_076724902.1

Genes: WP_076725660.1, WP_076724893.1, WP_076725772.1, WP_076722399.1, WP_076723972.1, WP_076722759.1, WP_076722760.1, WP_076722979.1, WP_084206741.1, WP_076724290.1, WP_076725375.1, WP_076724304.1, WP_076725782.1, WP_076724522.1, WP_076724523.1, WP_076724524.1, WP_076724525.1, WP_076724306.1, WP_076724024.1, WP_076724025.1, WP_076724495.1, WP_084206894.1, WP_076725601.1, WP_076724686.1, WP_076725360.1, WP_076724513.1, WP_076724514.1, WP_076724515.1, WP_076724516.1, WP_076724583.1, WP_076724584.1, WP_076724585.1, WP_076725234.1, WP_076724696.1, WP_076724697.1, WP_076724698.1, WP_076724699.1, WP_076724700.1, WP_076725164.1, WP_076725165.1, WP_076725166.1, WP_076725167.1, WP_076725168.1, WP_076723628.1, WP_076724906.1, WP_076724907.1, WP_076723216.1, WP_076724244.1, WP_076724245.1, WP_076725045.1, WP_076724402.1, WP_076724403.1, WP_076724809.1, WP_084206747.1, WP_084206817.1, WP_076723354.1, WP_076723355.1, WP_076723353.1, WP_076723126.1, WP_076722748.1, WP_076724100.1, WP_076724814.1, WP_076723106.1, WP_076723107.1, WP_076723109.1, WP_076723110.1, WP_076723111.1, WP_076723112.1, WP_076723113.1, WP_076724388.1, WP_076724902.1, WP_076725026.1